Monobactam biosynthesis - Postia placenta
KEGG pathway ppl00261
Organism: Postia placenta (Eukaryotes > Fungi > Basidiomycetes > Agaricomycetes)
Derived from the reference map by orthology, which does not show that the pathway is active here.
Only part of this genome's gene assignments is listed here.
Class: Metabolism > Biosynthesis of other secondary metabolites

[Reactions]
* L-Aspartate => 4-Phospho-L-aspartate. ATP + L-Aspartate <=> ADP + 4-Phospho-L-aspartate (R00480, EC 2.7.2.4). Catalysed by aspartate kinase: POSPLDRAFT_93147.
